# Butanoate metabolism - Lactococcus allomyrinae
KEGG pathway lact00650
Organism: Lactococcus allomyrinae (Prokaryotes > Bacteria > Bacilli > Lactococcus)
The steps and any description are KEGG's general ones. This genome's genes are matched to them by orthology.
Class: Metabolism > Carbohydrate metabolism

## Reactions
* Acetyl-CoA <=> Acetoacetyl-CoA. 2 Acetyl-CoA <=> CoA + Acetoacetyl-CoA (R00238, EC 2.3.1.9). Catalysed by acetyl-CoA C-acetyltransferase: D7I46_05710.
* Acetoacetyl-CoA + Acetyl-CoA => (S)-3-Hydroxy-3-methylglutaryl-CoA. (S)-3-Hydroxy-3-methylglutaryl-CoA + CoA <=> Acetyl-CoA + H2O + Acetoacetyl-CoA (R01978, EC 2.3.3.10). Catalysed by hydroxymethylglutaryl-CoA synthase: D7I46_05715.
* Pyruvate => Acetyl-CoA. Acetyl-CoA + Formate <=> CoA + Pyruvate (R00212, EC 2.3.1.54). Catalysed by formate C-acetyltransferase: pflB (D7I46_00605).
* Pyruvate => (S)-2-Acetolactate. (S)-2-Acetolactate + CO2 <=> 2 Pyruvate (R00226, EC 2.2.1.6). Catalysed by acetolactate synthase I/II/III large subunit: D7I46_03815, alsS (D7I46_03870); acetolactate synthase I/III small subunit: ilvN (D7I46_03810).
* (S)-2-Acetolactate => (R)-Acetoin. (S)-2-Acetolactate <=> (R)-Acetoin + CO2 (R02948, EC 4.1.1.5). Catalysed by acetolactate decarboxylase: budA (D7I46_03795), D7I46_03690.
* (R)-Acetoin <=> (R,R)-Butane-2,3-diol. (R,R)-Butane-2,3-diol + NAD+ <=> (R)-Acetoin + NADH + H+ (R02946, EC 1.1.1.4). Catalysed by meso-butanediol dehydrogenase / (S,S)-butanediol dehydrogenase / diacetyl reductase: D7I46_05180.
* Diacetyl => (R)-Acetoin. (R)-Acetoin + NAD+ <=> Diacetyl + NADH + H+ (R02855, EC 1.1.1.303). Catalysed by meso-butanediol dehydrogenase / (S,S)-butanediol dehydrogenase / diacetyl reductase: D7I46_05180.
* Diacetyl => (S)-Acetoin. Diacetyl + NADH + H+ <=> (S)-Acetoin + NAD+ (R09078, EC 1.1.1.304). Catalysed by meso-butanediol dehydrogenase / (S,S)-butanediol dehydrogenase / diacetyl reductase: D7I46_05180.
* (S)-Acetoin <=> (S,S)-Butane-2,3-diol. (S,S)-Butane-2,3-diol + NAD+ <=> (S)-Acetoin + NADH + H+ (R03707, EC 1.1.1.76). Catalysed by meso-butanediol dehydrogenase / (S,S)-butanediol dehydrogenase / diacetyl reductase: D7I46_05180.
* Pyruvate => Acetyl-CoA. 2 Reduced ferredoxin + Acetyl-CoA + CO2 + 2 H+ <=> 2 Oxidized ferredoxin + Pyruvate + CoA (R01196, EC 1.2.7.1). Catalysed by pyruvate-ferredoxin/flavodoxin oxidoreductase: nifJ (D7I46_12685).
* Butanal => Butanoyl-CoA. Butanal + CoA + NAD+ <=> Butanoyl-CoA + NADH + H+ (R01172, EC 1.2.1.10). Catalysed by acetaldehyde dehydrogenase / alcohol dehydrogenase: D7I46_09095.
* meso-2,3-Butanediol <=> (R)-Acetoin. meso-2,3-Butanediol + NAD+ <=> (R)-Acetoin + NADH + H+ (R10505, EC 1.1.1.-). Catalysed by meso-butanediol dehydrogenase / (S,S)-butanediol dehydrogenase / diacetyl reductase: D7I46_05180.

## Compounds on the reference map, across all species
Pyruvate; Acetyl-CoA; L-Glutamate; 2-Oxoglutarate; Succinate; Succinyl-CoA; Fumarate; Methanol; Butanoyl-CoA; Acetoacetate; Acetone; Succinate semialdehyde; Butanoic acid; Acetoacetyl-CoA; 4-Aminobutanoate; (S)-3-Hydroxy-3-methylglutaryl-CoA; (R)-Malate; Diacetyl; (R)-Acetoin; Crotonoyl-CoA; 4-Hydroxybutanoic acid; (R)-3-Hydroxybutanoate; (S)-3-Hydroxybutanoyl-CoA; Maleic acid; Butanal; (S)-Acetoin; Propan-2-ol; Vinylacetyl-CoA; Glutaconyl-1-CoA; Butanoylphosphate; 2-Hydroxyglutarate; (R,R)-Butane-2,3-diol; (S,S)-Butane-2,3-diol; 2-Hydroxyglutaryl-CoA; (R)-3-Hydroxybutanoyl-CoA; (R)-3-((R)-3-Hydroxybutanoyloxy)butanoate; (S)-2-Acetolactate; 1-Butanol; Poly-beta-hydroxybutyrate; 3-Butynoate; 3-Butyn-1-al; 3-Butyn-1-ol; 4-Hydroxybutyryl-CoA; Methyl acetate; meso-2,3-Butanediol; Propane; Butane

## Related pathways
* Glycolysis / Gluconeogenesis; Citrate cycle (TCA cycle); Alanine, aspartate and glutamate metabolism; Arginine and proline metabolism; Pyruvate metabolism; Vitamin B6 metabolism
